A KEGG organism pathway
Organism: Burkholderia orbicola (Prokaryotes > Bacteria > Betaproteobacteria > Burkholderia)
The steps and any description are KEGG's general ones. This genome's genes are matched to them by orthology.

## Reaction sequence 1
1. D-Glucose 1-phosphate => dTDP-glucose. dTTP + D-Glucose 1-phosphate <=> Diphosphate + dTDP-glucose (R02328, EC 2.7.7.24). Catalysed by glucose-1-phosphate thymidylyltransferase: Bcenmc03_0843, Bcenmc03_6247.
2. dTDP-glucose => dTDP-4-oxo-6-deoxy-D-glucose. dTDP-glucose <=> dTDP-4-oxo-6-deoxy-D-glucose + H2O (R06513, EC 4.2.1.46). Catalysed by dTDP-glucose 4,6-dehydratase: Bcenmc03_0842, Bcenmc03_6250.
3. dTDP-4-oxo-6-deoxy-D-glucose <=> dTDP-4-dehydro-beta-L-rhamnose (R06514, EC 5.1.3.13). Catalysed by dTDP-4-dehydrorhamnose 3,5-epimerase: Bcenmc03_0844, Bcenmc03_6248.
4. dTDP-4-dehydro-beta-L-rhamnose => dTDP-L-rhamnose. dTDP-L-rhamnose + NADP+ <=> dTDP-4-dehydro-beta-L-rhamnose + NADPH + H+ (R02777, EC 1.1.1.133). Catalysed by dTDP-4-dehydrorhamnose reductase: Bcenmc03_0845, Bcenmc03_6249, Bcenmc03_6598.

## Further reactions
D-Glucose 1-phosphate <=> D-Glucose 6-phosphate (R08639, EC 5.4.2.2). Catalysed by phosphomannomutase / phosphoglucomutase: Bcenmc03_0863.
1D-myo-Inositol 3-phosphate => myo-Inositol. 1D-myo-Inositol 3-phosphate + H2O <=> myo-Inositol + Orthophosphate (R01187, EC 3.1.3.25). Catalysed by myo-inositol-1(or 4)-monophosphatase: Bcenmc03_2104.
myo-Inositol => 2,4,6/3,5-Pentahydroxycyclohexanone. myo-Inositol + NAD+ <=> 2,4,6/3,5-Pentahydroxycyclohexanone + NADH + H+ (R01183, EC 1.1.1.18). Catalysed by myo-inositol 2-dehydrogenase / D-chiro-inositol 1-dehydrogenase: Bcenmc03_1406, Bcenmc03_2715.
D-Glucose => D-Glucose 6-phosphate. ATP + D-Glucose <=> ADP + D-Glucose 6-phosphate (R00299, EC 2.7.1.2). Catalysed by glucokinase: Bcenmc03_0926.

The pathway described above: Streptomycin biosynthesis - Burkholderia orbicola
KEGG pathway bcm00521
Class: Metabolism > Biosynthesis of other secondary metabolites

## Modules complete in this genome
dTDP-L-Rha biosynthesis, Glc-1P => dTDP-L-Rha (M00793)
